DTTP biosynthesis in Eufriesea mexicana

Class: Pyrimidine metabolism. Proteins placed by automatic annotation (unreviewed entries).

Member: thymidylate synthase (EC 2.1.1.45). Genes: WN48_08175 (A0A310SIL1)
  dUMP + (6R)-5,10-methylene-5,6,7,8-tetrahydrofolate = 7,8-dihydrofolate + dTMP [RHEA:12104]
